Guanine degradation in Enterococcus ureilyticus

Class: Purine metabolism. Proteins placed by automatic annotation (unreviewed entries).

Sub-pathway: xanthine from guanine
Step 1 of 1: guanine deaminase (EC 3.5.4.3). Genes: BCR24_05850 (A0A1E5HAG8)
  guanine + H2O + H(+) = xanthine + NH4(+) [RHEA:14665]
